Protein biosynthesis > translation elongation > eEF2 mRNA-translocation factor activity > mRNA-translocation factor (eEF2)
Oryza sativa ssp. japonica, MapMan bin assignment (PLAZA 5.0)

Identifier: 17.5.2.1
Parent bin: Protein biosynthesis > translation elongation > eEF2 mRNA-translocation factor activity

Genes assigned to this bin (4):
- LOC4324669 (elongation factor 2)
- LOC4326544 (elongation factor 2)
- LOC4329493 (elongation factor 2)
- LOC4334959 (elongation factor 2)
